IL9 signaling
Equus caballus pathway, WikiPathways WP22
This pathway was inferred from Homo sapiens pathway WP22.gpml (WP22_r142069) with a 85.0% conversion rate.
Classified as: interleukin-9 signaling pathway; Interleukin mediated signaling pathway

IL-9 is a multifunctional cytokine, belonging to a family of cytokines. IL-9 was initially reported as a T cell growth factor in mice. It is now known to target multiple cell types. It plays an important role in the expansion and recruitment of mast cells in response to intestinal nematode infection or during autoimmune encephalomyelitis. It is also known to act on various cell types known to be involved in asthma including T cells, B cells, mast cells, eosinophils, neutrophils, and epithelial cells. IL-9 can promote the expression of TGF-beta in lipopolysaccharide-induced monocytes and macrophages. IL-9 is also known to play important roles in conditions including airway inflammation, EAE and parasitic infections. Mitogen-activated protein kinase pathway is activated transiently by IL-9, which in turn leads to the growth stimulation of hematopoietic cell lines. IL-9 signals through the heterodimeric receptor composed of a specific chain (IL-9R) and a gamma chain (IL2RG), which is shared between IL-2, IL-4, IL-7, IL15 and IL-21. The IL-9R and IL-2RG associates with JAK1 and JAK3 respectively. Receptor engagement results in JAK1- JAK3 cross phosphorylation and activation of the JAK proteins which leads to the activation of Signal transducer and activator of transcription (STAT-1, STAT-3 and STAT-5) and Insulin receptor substrate 1 and 2 (IRS1 and IRS2)/PI3K cascades. IL-9 stimulation also results in the activation of MEK/ERK signaling cascade.

Please access this pathway at NetSlim database.

If you use this pathway, please cite following paper:
Kandasamy, K., Mohan, S. S., Raju, R., Keerthikumar, S., Kumar, G. S. S., Venugopal, A. K., Telikicherla, D., Navarro, J. D., Mathivanan, S., Pecquet, C., Gollapudi, S. K., Tattikota, S. G., Mohan, S., Padhukasahasram, H., Subbannayya, Y., Goel, R., Jacob, H. K. C., Zhong, J., Sekhar, R., Nanjappa, V., Balakrishnan, L., Subbaiah, R., Ramachandra, Y. L., Rahiman, B. A., Prasad, T. S. K., Lin, J., Houtman, J. C. D., Desiderio, S., Renauld, J., Constantinescu, S. N., Ohara, O., Hirano, T., Kubo, M., Singh, S., Khatri, P., Draghici, S., Bader, G. D., Sander, C., Leonard, W. J. and Pandey, A. (2010). NetPath: A public resource of curated signal transduction pathways.  Genome Biology . 11:R3.

Interactions:
- IL9R {P} leads to JAK1
- JAK1 leads to JAK1
- JAK1 leads to CDK9
- CDK9 leads to GRB2
- STAT1 {P} leads to STAT1
- STAT1 leads to STAT1 {P} (dashed line)
- STAT3 {P} leads to STAT3 {P} (dashed line)
- IL2RG leads to JAK3
- JAK3 leads to JAK3
- MAP2K2 leads to MAPK1 {P} (dashed line)
- STAT5B leads to STAT5B {P} (dashed line)

Genes and proteins (17): STAT1, STAT5B, MAPK3, GRB2, STAT3, PIK3R2, STAT5A, CDK9, MAPK1, IL9, JAK3, IL2RG, MAP2K2, PIK3R1, JAK1, IL9R, MAP2K1

Diagram labels: LEGEND; mRNA; Protein; Enzyme complex; Protein-protein interaction; Leads to through unknown mechanism; Positive regulation of gene expression; Negative regulation of gene expression; Auto catalysis; Acetylation; Deacetylation; Phosphorylation; Dephosphorylation; Sumoylation; Desumoylation; Ubiquitination; Deubiquitination; Methylation; Demethylation; Palmitoylation; Proteolytic cleavage; Inhibition; Transport; Induced catalysis; Translocation; Plasma membrane; Cytoplasm; Extracellular; Endosome; Endoplasmic reticulum; Golgi apparatus; Mitochondrion; Nucleus
References:
- Kandasamy K et al. (2010) NetPath: a public resource of curated signal transduction pathways. Genome Biol. PMID 20067622